Organism: Pipistrellus kuhlii. Proteins placed by automatic annotation (unreviewed entries).

Member: aldose 1-epimerase (EC 5.1.3.3). Genes: mPipKuh1_005367 (A0A7J7VUS9)
  alpha-D-glucose = beta-D-glucose [RHEA:10264]
  alpha-D-galactose = beta-D-galactose [RHEA:28675]
Member: UDP-glucose--hexose-1-phosphate uridylyltransferase (EC 2.7.7.12). Genes: mPipKuh1_005391 (A0A7J7W2M0)
  alpha-D-galactose 1-phosphate + UDP-alpha-D-glucose = alpha-D-glucose 1-phosphate + UDP-alpha-D-galactose [RHEA:13989]
Member: UDP-glucose 4-epimerase (EC 5.1.3.2); UDP-N-acetylglucosamine 4-epimerase (EC 5.1.3.7). Genes: mPipKuh1_005363 (A0A7J8A6Z7)
  UDP-alpha-D-glucose = UDP-alpha-D-galactose [RHEA:22168]
  UDP-N-acetyl-alpha-D-glucosamine = UDP-N-acetyl-alpha-D-galactosamine [RHEA:20517]
Member: aldose 1-epimerase (EC 5.1.3.3). Genes: mPipKuh1_005367 (A0A7J7VU89), mPipKuh1_007714 (A0A7J8B216)
  alpha-D-galactose = beta-D-galactose [RHEA:28675]

Pathway: galactose metabolism (carbohydrate metabolism) in Pipistrellus kuhlii.
